Threonine and Lysine Metabolism in Clostridium populeti 743A
Subsystem of EMBL GEMs Clostridium populeti 743A, a genome-scale metabolic model of Clostridium populeti 743A. It holds 10 reactions and 13 genes.
The model file names no subsystems; reactions are grouped by the subsystem or pathway that their identifiers have in BiGG, VMH, KEGG or MetaCyc, so a group may be only a fragment of its pathway.

- L-Aspartate + ATP <-> 4-Phospho-L-aspartate + ADP in the cytosol. Aspartate kinase (EC 2.7.2.4), encoded by WP_092559981.1.
- L-Allo-threonine + NADP+ <-> L-2-Amino-3-oxobutanoate + H+ + NADPH in the cytosol. L-allo-threonine dehydrogenase (EC 1.1.1.381), encoded by WP_092562563.1.
- LL-2,6-Diaminoheptanedioate <-> Meso-2,6-Diaminoheptanedioate in the cytosol. Diaminopimelate epimerase (EC 5.1.1.7), encoded by WP_092561807.1 or WP_092564163.1.
- Meso-2,6-Diaminoheptanedioate + H+ -> CO2 + L-Lysine in the cytosol. Diaminopimelate decarboxylase (EC 4.1.1.20), encoded by WP_092558991.1.
- H+ + L-Lysine -> 1,5-Diaminopentane + CO2 in the cytosol. Lysine decarboxylase (EC 4.1.1.18), encoded by WP_092563550.1 or WP_092564076.1.
- L-Homoserine + NADP+ <-> L-Aspartate 4-semialdehyde + H+ + NADPH in the cytosol. Homoserine dehydrogenase (NADPH) (EC 1.1.1.3), encoded by WP_092559979.1.
- L-Aspartate 4-semialdehyde + Pyruvate -> 2,3-Dihydrodipicolinate + H+ + 2 H2O in the cytosol. Dihydrodipicolinate synthase, encoded by WP_092558833.1 or WP_092558873.1.
- 2,3-Dihydrodipicolinate + H+ + NADPH -> NADP+ + 2,3,4,5-Tetrahydrodipicolinate in the cytosol. Dihydrodipicolinate reductase (NADPH) (EC 1.3.1.26), encoded by WP_092558832.1.
- 2-Oxoglutarate + N-Succinyl-LL-2,6-diaminoheptanedioate <-> L-Glutamate + N-Succinyl-2-L-amino-6-oxoheptanedioate in the cytosol. Succinyldiaminopimelate transaminase (EC 2.6.1.17), encoded by WP_092562856.1.
- H2O + O-Phospho-L-homoserine -> Phosphate + L-Threonine in the cytosol. Threonine synthase (EC 4.2.3.1), encoded by WP_092558815.1.

Genes: WP_092559981.1, WP_092562563.1, WP_092558991.1, WP_092561807.1, WP_092564163.1, WP_092558832.1, WP_092558833.1, WP_092558873.1, WP_092559979.1, WP_092563550.1, WP_092564076.1, WP_092562856.1, WP_092558815.1